Naphthalene degradation - Geomonas oryzisoli
KEGG pathway ger00626
Organism: Geomonas oryzisoli (Prokaryotes > Bacteria > Thermodesulfobacteriota > Geomonas)
Genes are placed on KEGG's reference pathway by orthology. The organism may not use every step.
Only part of this genome's gene assignments is listed here.
Class: Metabolism > Xenobiotics biodegradation and metabolism

Reactions:
- 1-Hydroxymethylnaphthalene => 1-Naphthaldehyde. 1-Hydroxymethylnaphthalene + NAD+ <=> 1-Naphthaldehyde + NADH + H+ (R06917, EC 1.1.1.1). Catalysed by alcohol dehydrogenase: KP004_13290.
- (2-Naphthyl)methanol => 2-Naphthaldehyde. (2-Naphthyl)methanol + NAD+ <=> 2-Naphthaldehyde + NADH + H+ (R06927, EC 1.1.1.1). Catalysed by alcohol dehydrogenase: KP004_13290.
